Pathway: Protein export - Tenacibaculum dicentrarchi
KEGG pathway tdi03060
Organism: Tenacibaculum dicentrarchi (Prokaryotes > Bacteria > Bacteroidota > Tenacibaculum)
Projected from a reference pathway through KEGG orthologs, so not all of it need apply to this organism.
Class: Genetic Information Processing > Folding, sorting and degradation

## Genes
* AUW17_04080: preprotein translocase subunit SecY [K03076]
* AUW17_09345: preprotein translocase subunit SecE [K03073]
* AUW17_10355: preprotein translocase subunit SecG [K03075]
* AUW17_10610: preprotein translocase subunit SecD [K12257]
* AUW17_04310: preprotein translocase [K03210]
* AUW17_04650: hypothetical protein [K03217]
* secA (AUW17_07965): preprotein translocase subunit SecA [K03070; EC 7.4.2.8]
* AUW17_11695: hypothetical protein [K03071]
* AUW17_06935: signal recognition particle [K03106; EC 3.6.5.4]
* AUW17_03705: signal recognition particle-docking protein FtsY [K03110]
* AUW17_00015: hypothetical protein [K03116]
* AUW17_01230: Sec-independent protein secretion pathway component [K03116]
* AUW17_04970: preprotein translocase subunit TatC [K03118]
* AUW17_03425: S26 family signal peptidase [K03100; EC 3.4.21.89]
* AUW17_10940: lipoprotein signal peptidase [K03101; EC 3.4.23.36]
